NAD Metabolism in Eisenibacter elegans DSM 3317
Subsystem of EMBL GEMs Eisenibacter elegans DSM 3317, a genome-scale metabolic model of Eisenibacter elegans DSM 3317. It holds 6 reactions and 5 genes.
The model file names no subsystems; reactions are grouped by the subsystem or pathway that their identifiers have in BiGG, VMH, KEGG or MetaCyc, so a group may be only a fragment of its pathway.

1. Nicotinate-mononucleotide adenylyltransferase, EC 6.3.5.1
   ATP + Deamino-NAD+ + L-Glutamine + H2O → AMP + L-Glutamate + H+ + Nicotinamide adenine dinucleotide + Diphosphate  (cytosol)
   Genes: WP_027000235.1

2. Nicotinamide ribonucleotide phosphohydrolase, EC 3.1.3.5
   H2O + NMN → Phosphate + N Ribosylnicotinamide C11H15N2O5  (cytosol)
   Genes: WP_026998247.1 or WP_027001026.1 or WP_051296298.1

3. Purine nucleoside phosphorylase, EC 2.4.2.1
   Phosphate + N Ribosylnicotinamide C11H15N2O5 ⇌ H+ + Nicotinamide + Alpha-D-Ribose 1-phosphate  (cytosol)
   Genes: WP_026998369.1

4. Nucleotide phosphatase, EC 2.4.2.1
   H+ + Nicotinate + Alpha-D-Ribose 1-phosphate → Phosphate + Nicotinate D-ribonucleoside  (cytosol)
   Genes: WP_026998369.1

5. Nicotinate D-ribonucleotide synthase (ATP), EC 2.7.1.173
   ATP + Nicotinate D-ribonucleoside → ADP + H+ + Nicotinate D-ribonucleotide  (cytosol)
   Genes: WP_027001026.1

6. 5'-nucleotidase, EC 3.1.3.5
   H2O + Nicotinate D-ribonucleotide → Phosphate + Nicotinate D-ribonucleoside  (cytosol)
   Genes: WP_026998247.1 or WP_051296298.1

Genes: WP_027000235.1, WP_027001026.1, WP_026998247.1, WP_051296298.1, WP_026998369.1